Pathway: Butanoate metabolism - Ostreococcus lucimarinus
KEGG pathway olu00650
Organism: Ostreococcus lucimarinus (Eukaryotes > Plants > Green algae > Mamiellophyceae)
Genes are placed on KEGG's reference pathway by orthology. The organism may not use every step.
Class: Metabolism > Carbohydrate metabolism

[GABA (gamma-Aminobutyrate) shunt (module M00027, partly present)]
1. L-Glutamate => 4-Aminobutanoate. L-Glutamate <=> 4-Aminobutanoate + CO2 (R00261, EC 4.1.1.15). Catalysed by glutamate decarboxylase: OSTLU_36228.
2. 4-Aminobutanoate <=> Succinate semialdehyde. 4-Aminobutanoate + 2-Oxoglutarate <=> Succinate semialdehyde + L-Glutamate (R01648, EC 2.6.1.19). Catalysed by 4-aminobutyrate aminotransferase / (S)-3-amino-2-methylpropionate transaminase: OSTLU_38108.
3. Succinate semialdehyde => Succinate. Reaction R00713 or R00714. No gene is listed for this step.

[Further reactions]
* Pyruvate => (S)-2-Acetolactate. (S)-2-Acetolactate + CO2 <=> 2 Pyruvate (R00226, EC 2.2.1.6). Catalysed by acetolactate synthase I/II/III large subunit: OSTLU_51596, OSTLU_89681; acetolactate synthase I/III small subunit: OSTLU_44053.
* 4-Hydroxybutanoic acid <=> Succinate semialdehyde. 4-Hydroxybutanoic acid + NADP+ <=> Succinate semialdehyde + H+ + NADPH (R09281, EC 1.1.1.-). Catalysed by glyoxylate/succinic semialdehyde reductase: OSTLU_45774, OSTLU_50994.
